Carbohydrate-active enzymes of one genome, by CAZy family (locus or protein name [GenBank protein]).
Glycoside Hydrolases (GH) in 6 proteins; GlycosylTransferases (GT) in 29 proteins; Carbohydrate Esterases (CE) in 3 proteins; Carbohydrate-Binding Modules (CBM) in 2 proteins

GH13
  NCTC10459_01081 (ApU) [VEI38828.1]
GH32
  NCTC10459_00392 (ScrB) [VEI38159.1]
GH73
  NCTC10459_00108 (Lytb_1) [VEI37903.1]
GH77
  NCTC10459_01337 (MalQ) [VEI39069.1]
GHnc
  NCTC10459_01582 (IsaA) [VEI39297.1]
GT2
  NCTC10459_01233 (YkoT) [VEI38971.1]
  NCTC10459_01410 [VEI39137.1]
  NCTC10459_00707 (PgaC) [VEI38466.1]
  NCTC10459_00097 (Hyad_4) [VEI37892.1]
  NCTC10459_00109 [VEI37904.1]
  NCTC10459_00063 (Hyad_2) [VEI37858.1]
  NCTC10459_00065 (Hyad_3) [VEI37860.1]
GT4
  NCTC10459_00060 [VEI37855.1]
  NCTC10459_01325 [VEI39057.1]
  NCTC10459_00062 (TagE) [VEI37857.1]
GT5
  NCTC10459_01077 (GlgA) [VEI38824.1]
GT11
  NCTC10459_00249 (fragment) [VEI38019.1]
GT14
  NCTC10459_00069 [VEI37864.1]
GT26
  NCTC10459_00059 (TagA) [VEI37854.1]
GT28
  NCTC10459_01214 (MurG) [VEI38955.1]
  NCTC10459_01239 (UgtP) [VEI38977.1]
GT35
  NCTC10459_01336 (Malp_2) [VEI39068.1]
  NCTC10459_01076 (Malp_1) [VEI38823.1]
GT51
  NCTC10459_01342 (Pona_1) [VEI39074.1]
  NCTC10459_00196 (PbpD) [VEI37968.1]
  NCTC10459_01448 (Pona_2) [VEI39175.1]
GT52
  NCTC10459_00047 (LsT) [VEI37842.1]
GT52+GT2
  NCTC10459_00039 (Hyad_1) [VEI37834.1]
GT119
  NCTC10459_01166 (FtsW) [VEI38909.1]
  NCTC10459_00483 (RodA) [VEI38248.1]
GT127
  NCTC10459_00066 [VEI37861.1]
GTnc
  NCTC10459_00040 [VEI37835.1]
  NCTC10459_00064 [VEI37859.1]
CE4
  NCTC10459_00411 (XynD) [VEI38178.1]
CE7
  NCTC10459_01321 (CaH) (fragment) [VEI39053.1]
CE9
  NCTC10459_00015 (NagA) [VEI37810.1]
CBM48+GH13
  NCTC10459_01080 (GlgB) [VEI38827.1]
CBM50+CBM50
  NCTC10459_01740 (YocH) [VEI39452.1]

The entry described above is Gemella haemolysans NCTC10459.